Organism: Homo sapiens

Components:
MIF (Macrophage migration inhibitory factor, UniProt P14174)
UCP2 (Dicarboxylate carrier SLC25A8, UniProt P55851)

hu.MAP: huMAP3_11908.1
Evidence: machine learning method evidence used in automatic assertion (ECO:0008004)

Complex: Predicted complex MIF-UCP2
Complex Portal accession: CPX-20142